Fatty acid beta-oxidation in Helicocarpus griseus UAMH5409

Class: Lipid metabolism. Proteins placed by automatic annotation (unreviewed entries).

Member: enoyl-CoA hydratase 2 (EC 4.2.1.119); (3R)-hydroxyacyl-CoA dehydrogenase (EC 1.1.1.n12). Genes: AJ79_06434 (A0A2B7XDH0)
  a (3R)-3-hydroxyacyl-CoA = a (2E)-enoyl-CoA + H2O [RHEA:26526]
  a (3R)-3-hydroxyacyl-CoA + NAD(+) = a 3-oxoacyl-CoA + NADH + H(+) [RHEA:32711]
Other members. Genes: AJ79_05885 (A0A2B7XI25)
